MapMan bin: Protein homeostasis > ubiquitin-proteasome system > N-degron pathways > Ac/N-degron pathway > Doa10 E3 ubiquitin ligase complex > E2 ubiquitin-conjugating component Ubc33/34
Species: Lotus japonicus
Database: MapMan bin assignment (MapMan store resource 543)
Identifier: 19.2.1.1.1.3
Parent bin: Protein homeostasis > ubiquitin-proteasome system > N-degron pathways > Ac/N-degron pathway > Doa10 E3 ubiquitin ligase complex

Genes assigned to this bin (1):
- lotjagi3g1v0407300
